EMBL GEMs Alkaliflexus imshenetskii DSM 15055 Z 7010: Purine and Pyrimidine Biosynthesis
Organism: Alkaliflexus imshenetskii DSM 15055 Z 7010
24 reactions and 24 genes.
The model file names no subsystems; reactions are grouped by the subsystem or pathway that their identifiers have in BiGG, VMH, KEGG or MetaCyc, so a group may be only a fragment of its pathway.

- L-Aspartate + GTP + IMP => N6-(1,2-Dicarboxyethyl)-AMP + GDP + 2 H+ + Phosphate in the cytosol. Adenylosuccinate synthase (EC 6.3.4.4), encoded by WP_026475208.1.
- N6-(1,2-Dicarboxyethyl)-AMP <=> AMP + Fumarate in the cytosol. Adenylsuccinate lyase (EC 4.3.2.2), encoded by WP_026473019.1.
- (S)-2-[5-Amino-1-(5-phospho-D-ribosyl)imidazole-4-carboxamido]succinate <=> 5-Amino-1-(5-Phospho-D-ribosyl)imidazole-4-carboxamide + Fumarate in the cytosol. Adenylosuccinate lyase (EC 4.3.2.2), encoded by WP_026473019.1.
- 10-Formyltetrahydrofolate + 5-Amino-1-(5-Phospho-D-ribosyl)imidazole-4-carboxamide <=> 5-Formamido-1-(5-phospho-D-ribosyl)imidazole-4-carboxamide + 5,6,7,8-Tetrahydrofolate in the cytosol. Phosphoribosylaminoimidazolecarboxamide formyltransferase (EC 2.1.2.3), encoded by WP_026474496.1.
- H2O + IMP <=> 5-Formamido-1-(5-phospho-D-ribosyl)imidazole-4-carboxamide in the cytosol. IMP cyclohydrolase (EC 3.5.4.10), encoded by WP_026474496.1.
- 10-Formyltetrahydrofolate + N1-(5-Phospho-D-ribosyl)glycinamide <=> N2-Formyl-N1-(5-phospho-D-ribosyl)glycinamide + H+ + 5,6,7,8-Tetrahydrofolate in the cytosol. Phosphoribosylglycinamide formyltransferase (EC 2.1.2.2), encoded by WP_026473852.1.
- ATP + N2-Formyl-N1-(5-phospho-D-ribosyl)glycinamide + L-Glutamine + H2O => ADP + 2-(Formamido)-N1-(5-phospho-D-ribosyl)acetamidine + L-Glutamate + H+ + Phosphate in the cytosol. Phosphoribosylformylglycinamidine synthase (EC 6.3.5.3), encoded by WP_026473036.1 or WP_026475029.1.
- ATP + 2-(Formamido)-N1-(5-phospho-D-ribosyl)acetamidine => ADP + 5-amino-1-(5-phospho-D-ribosyl)imidazole + 2 H+ + Phosphate in the cytosol. Phosphoribosylaminoimidazole synthase (EC 6.3.3.1), encoded by WP_026473627.1.
- 5-amino-1-(5-phospho-D-ribosyl)imidazole + ATP + Bicarbonate => 5-phosphoribosyl-5-carboxyaminoimidazole + ADP + H+ + Phosphate in the cytosol. Phosphoribosylaminoimidazole carboxylase (EC 6.3.4.18), encoded by WP_026474525.1.
- 5-amino-1-(5-phospho-D-ribosyl)imidazole-4-carboxylate <=> 5-phosphoribosyl-5-carboxyaminoimidazole in the cytosol. Phosphoribosylaminoimidazole carboxylase (mutase rxn) (EC 5.4.99.18), encoded by WP_026474525.1.
- (S)-Dihydroorotate + Fumarate => Orotate + Succinate in the cytosol. Fumarate dependent DHORD (EC 1.3.98.1), encoded by WP_026474942.1.
- Orotidine 5'-phosphate + Diphosphate <=> Orotate + 5-Phospho-alpha-D-ribose 1-diphosphate in the cytosol. Orotate phosphoribosyltransferase (EC 2.4.2.10), encoded by WP_026474593.1.
- L-Glutamine + H2O + 5-Phospho-alpha-D-ribose 1-diphosphate => L-Glutamate + Diphosphate + 5-Phospho-beta-D-ribosylamine in the cytosol. Glutamine phosphoribosyldiphosphate amidotransferase (EC 2.4.2.14), encoded by WP_026475693.1.
- ATP + Glycine + 5-Phospho-beta-D-ribosylamine <=> ADP + N1-(5-Phospho-D-ribosyl)glycinamide + H+ + Phosphate in the cytosol. Phosphoribosylglycinamide synthase (EC 6.3.4.13), encoded by WP_026474074.1.
- L-Aspartate + Carbamoyl phosphate => N-Carbamoyl-L-aspartate + H+ + Phosphate in the cytosol. Aspartate carbamoyltransferase (EC 2.1.3.2), encoded by WP_026474632.1 or WP_026475643.1 or (WP_026475642.1 and WP_026475643.1).
- (S)-Dihydroorotate + H2O <=> N-Carbamoyl-L-aspartate + H+ in the cytosol. Dihydroorotase (EC 3.5.2.3), encoded by WP_026474632.1 or WP_026474854.1.
- ATP + L-Glutamine + H2O + UTP => ADP + CTP + L-Glutamate + 2 H+ + Phosphate in the cytosol. CTP synthase (glutamine) (EC 6.3.4.2), encoded by WP_026475282.1.
- (S)-Dihydroorotate + Menaquinone 8 => Menaquinol 8 + Orotate in the cytosol. Dihydroorotic acid (menaquinone-8), encoded by WP_026475629.1 and WP_026475630.1.
- (S)-Dihydroorotate + O2 => Hydrogen peroxide + Orotate in the cytosol. Dihydoorotic acid dehydrogenase  irreversible (EC 1.3.99.11), encoded by WP_026474942.1 or (WP_026475629.1 and WP_026475630.1).
- H2O + IMP + NAD+ => H+ + NADH + Xanthosine 5'-phosphate in the cytosol. IMP dehydrogenase (EC 1.1.1.205), encoded by WP_026473270.1.
- ATP + Ammonium + Xanthosine 5'-phosphate => AMP + GMP + 2 H+ + Diphosphate in the cytosol. GMP synthase (EC 6.3.5.2), encoded by WP_026474455.1 or WP_026475494.1.
- ATP + L-Glutamine + H2O + Xanthosine 5'-phosphate => AMP + L-Glutamate + GMP + 2 H+ + Diphosphate in the cytosol. GMP synthase (EC 6.3.5.2), encoded by WP_026474455.1 or WP_026475494.1.
- H+ + Orotidine 5'-phosphate => CO2 + UMP in the cytosol. Orotidine-5'-phosphate decarboxylase (EC 4.1.1.23), encoded by WP_026473629.1.
- 5-amino-1-(5-phospho-D-ribosyl)imidazole-4-carboxylate + L-Aspartate + ATP => (S)-2-[5-Amino-1-(5-phospho-D-ribosyl)imidazole-4-carboxamido]succinate + ADP + H+ + Phosphate in the cytosol. Phosphoribosylaminoimidazolesuccinocarboxamide synthase (EC 6.3.2.6), encoded by WP_026475558.1.